Organism: Oryza glaberrima
Source: OglaberrimaCyc enzyme list, placed on PMN pathways by enzyme name (computationally predicted pathway/genome database)

Reaction steps:
1. 2 coniferyl alcohol + hydrogen peroxide => 2 coniferyl alcohol radical + 2 H2O (EC 1.11.1.7)
   no enzyme is linked to this step in the database
2. 4 coniferyl alcohol + dioxygen => 4 coniferyl alcohol radical + 2 H2O (EC 1.10.3.2)
   no enzyme is linked to this step in the database
3. 2 coniferyl alcohol radical => (+)-pinoresinol (EC 1.10.3.-)
   no enzyme is linked to this step in the database
   follows step 1
4. H+ + (+)-pinoresinol + NADPH => (+)-lariciresinol + NADP+ (EC 1.23.1.1)
   enzyme: (+)-pinoresinol reductase, encoded by ORGLA12G0074600, ORGLA12G0074700, ORGLA12G0074900, ORGLA12G0075200
5. (+)-lariciresinol + NADPH + H+ => (-)-secoisolariciresinol + NADP+ (EC 1.23.1.2)
   enzyme: (+)-lariciresinol reductase, encoded by ORGLA12G0074700, ORGLA12G0074900
   enzyme: (-)-lariciresinol reductase, encoded by ORGLA12G0075200
6. (-)-secoisolariciresinol + NAD+ => H+ + (3R,4R)-3,4-bis(4-hydroxy-3-methoxybenzyl)tetrahydro-2-furanol + NADH (EC 1.1.1)
   enzyme: (-)-secoisolariciresinol dehydrogenase, encoded by ORGLA07G0198500
7. (3R,4R)-3,4-bis(4-hydroxy-3-methoxybenzyl)tetrahydro-2-furanol + NAD+ => H+ + (-)-matairesinol + NADH (EC 1.1.1.-)
   enzyme: (-)-lactol dehydrogenase, encoded by ORGLA07G0198500
8. 2 coniferyl alcohol radical => (-)-pinoresinol
   no enzyme is linked to this step in the database
   follows step 2, 1
9. (-)-pinoresinol + NADPH + H+ => (-)-lariciresinol + NADP+ (EC 1.23.1.3)
   enzyme: (+)-pinoresinol reductase, encoded by ORGLA12G0074600, ORGLA12G0074700, ORGLA12G0074900, ORGLA12G0075200
10. (-)-lariciresinol + NADPH + H+ => (+)-secoisolariciresinol + NADP+ (EC 1.23.1.4)
   enzyme: (+)-lariciresinol reductase, encoded by ORGLA12G0074700, ORGLA12G0074900
   enzyme: (-)-lariciresinol reductase, encoded by ORGLA12G0075200

Genes (5): ORGLA12G0074600, ORGLA12G0074700, ORGLA12G0074900, ORGLA12G0075200, ORGLA07G0198500

Pathway name: matairesinol biosynthesis

Identifier: PWY-5466
Pathway class: Lignan Biosynthesis
Linked pathways: (+)-pinoresinol -> sesamin biosynthesis; coniferyl alcohol -> phenylpropanoid biosynthesis
Evidence in the reference record: computational

Summary (from the reference record of this pathway):
General background: Lignans are a group of dimeric and/or oligomeric plant natural compounds of phenylpropanoid origin. They represent a structurally highly diverse compound class that is characterized by a 8,8'-linkage found in the C6-C3 dimers of coniferyl alcohol or other cinnamoyl alcohols although other interunit linkages (e.g. 8-5', 8-O-4) may also occur. Lignans and lignins are biosynthesized in two major branches which descend from the phenylpropanoid pathway. During the conquest of land this pathway has been substantially advanced with consequences for derivative biosyntheses such as for lignins/lignans, hydrolyzable and condensed tannins and flavonoids. Lignans are widespread among the plant kingdom but have not been found in aquatic plants such as algae indicating their crucial contribution to adaptation and fitness of terrestrial plants [PMID 11423139]. The structural biopolymers lignins and lignans accomplish different tasks in plants, lignins are involved in structural support and lignans have been attributed to protection and defense as their primary physiological functions. Taken together lignins and lignans count for about 30% of carbon in vascular plants. Beside their recognized functions as defense compounds in plants some lignans have attracted the attention of scientists because of their application in medicine and human health. Lignans possess most effective health protective and curative properties and have been employed as antioxidants [PMID 14995053], anti-carcinogenic agents [PMID 10800470] [PMID 16311631] and phytoestrogens [PMID 15377220]. Lignans can be subdivided into several structural subfamilies. The matairesinol pathway is an excellent example for a pathway that not only contains several types of lignans but also gives rise to other lignan subfamilies. (+)-pinoresinol (a furofuran) is sequentially converted to (+)-lariciresinol (a benzylaryltetrahydrofuran), (-)-secoisolariciresinol (a dibenzylbutane) and (-)-matairesinol (a dibenzylbutyrolactone) which is an intermediate in the biosynthetic route towards podophyllotoxin (an aryltetrahydronaphthalene) (compare 6-methoxypodophyllotoxin biosynthesis). About the pathway: Most lignans are optically active which results from the stereo-specific linkage that builds the various dimers. The unique protein that mediates the regio- and stereospecificity of bimolecular phenoxy radical coupling to generate oligomeric lignans and polymeric lignins has been identified and characterized [PMID 8994027]. It could be demonstrated that this protein forms a multigene family in plants [PMID 12359517] which are not limited to the formation of lignans but has been found to be involved in other biosyntheses of various phenolics employing corresponding radicals. The protein named 'dirigent protein' (DP) does not express any catalytic activity and serves only to bind and orientate the coniferyl alcohol-derived free radicals [PMID 10859176] [PMID 16023845]. The first step of the biosynthesis therefore includes two proteins, one enzyme which may be a unspecific oxidase and/or laccase and the dirigent protein mediating the radical-radical coupling with two coniferyl alcohol radical substrates [PMID 12135368] [PMID 14992596]. Two distinct enzyme classes of (+)-pinoresinol/(+)-lariciresinol reductase (PLR) have been identified that catalyze the second step in the matairesinol biosynthesis. Those enzymes are bifunctional and catalyze the enantioselective reduction of (+)-pinoresinol and (+)-lariciresinol towards (-)-secoisolaricinol as discovered in Forsythia [PMID 8910615] - left branch of the pathway- or engenders the formation of the opposite enantiomer (+)-secoisolariciresinol from (-)-pinoresinol and (-)-lariciresinol intermediates as demonstrated in western red cedar [PMID 9872995] - right branch of the pathway. Those enantiospecific enzymes have also been found in different species of the same genus [PMID 15949826]. Another bifunctional enzyme, i.e. (-)-secoisolariciresinol dehydrogenase (SDH) affords the formation of (-)-matairesinol [PMID 2037574] via the stable intermediate (-)-lactol [PMID 11278426]. The reaction mechanism was investigated in detail by means of the crystallized protein and it was shown that a catalytic triad with a strictly conserved tyrosine residue [PMID 15653677] was essential for catalytic activity [PMID 16493463].
